Disease: Seborrhea-Like Dermatitis with Psoriasiform Elements
Species: Mus musculus
Database: Rat Genome Database disease ontology annotations
Identifier: DOID:9001638
Parent terms: is a dermatitis
Evidence codes: ISO sequence orthology

Genes annotated directly (1):
- Zfp750 (zinc finger protein 750): ISO from CTD; ISO from OMIM
